Lyases: aTP-independent chelatases (EC 4.98) in the metabolic network bigg_iIT341 of Helicobacter pylori (strain ATCC 700392 / 26695) (Campylobacter pylori)

- Ferrochelatase (FCLT): protoporphyrin IX + Fe(2+) => heme b + 2 H(+) [cytoplasm]. Genes: HP_0376. EC 4.98.1.1
